MapMan bin: Protein biosynthesis > ribosome biogenesis > small ribosomal subunit (SSU) > SSU proteome > component RPS14
Species: Miscanthus sinensis
Database: MapMan bin assignment (PLAZA 5.0)
Identifier: 17.1.3.1.15
Parent bin: Protein biosynthesis > ribosome biogenesis > small ribosomal subunit (SSU) > SSU proteome

Genes assigned to this bin (6):
Misin19G202900, Misin07G350200, Misin19G270900, Misin08G154600, Misin08G250800, Misin18G205500
